Organism: Helianthus annuus
Source: MapMan bin assignment (PLAZA 5.0)

Genes assigned to this bin (5):
HanXRQChr01g0015151, HanXRQChr04g0108111, HanXRQChr06g0172051, HanXRQChr07g0196451, HanXRQChr09g0259971

MapMan bin: Protein biosynthesis > ribosome biogenesis > large ribosomal subunit (LSU) > LSU proteome > component RPL13a
Identifier: 17.1.2.1.14
Parent bin: Protein biosynthesis > ribosome biogenesis > large ribosomal subunit (LSU) > LSU proteome
